Molybdopterin biosynthesis in Pseudomonas agarici

Class: Cofactor biosynthesis. Proteins placed by automatic annotation (unreviewed entries).

Member: molybdopterin synthase (EC 2.8.1.12). Genes: AWM79_03630 (A0A0X1SX48)
  2 [molybdopterin-synthase sulfur-carrier protein]-C-terminal-Gly-aminoethanethioate + cyclic pyranopterin phosphate + H2O = molybdopterin + 2 [molybdopterin-synthase sulfur-carrier protein]-C-terminal Gly-Gly + 2 H(+) [RHEA:26333]
Member: molybdopterin molybdotransferase (EC 2.10.1.1). Genes: AWM79_10445 (A0A0X1T0V7)
  adenylyl-molybdopterin + molybdate = Mo-molybdopterin + AMP + H(+) [RHEA:35047]
Member: cyclic pyranopterin monophosphate synthase (EC 4.6.1.17). Genes: moaC (AWM79_03620, A0A0X1SX53)
  (8S)-3',8-cyclo-7,8-dihydroguanosine 5'-triphosphate = cyclic pyranopterin phosphate + diphosphate [RHEA:49580]
Other members. Genes: AWM79_10440 (A0A0X1T0V0)
